Beta-alanine biosynthesis in Phascolarctos cinereus

Class: Amino-acid biosynthesis. Proteins placed by automatic annotation (unreviewed entries).

Member: dihydropyrimidine dehydrogenase (NADP(+)) (EC 1.3.1.2). Genes: DPYD (A0A6P5LBB0)
  5,6-dihydrothymine + NADP(+) = thymine + NADPH + H(+) [RHEA:58284]
  5,6-dihydrouracil + NADP(+) = uracil + NADPH + H(+) [RHEA:18093]
